# RNA degradation - Loigolactobacillus coryniformis subsp. torquens
KEGG pathway lcy03018
Organism: Loigolactobacillus coryniformis subsp. torquens (Prokaryotes > Bacteria > Bacilli > Loigolactobacillus)
Derived from the reference map by orthology, which does not show that the pathway is active here.
Class: Genetic Information Processing > Folding, sorting and degradation

The correct processing, quality control and turnover of cellular RNA molecules are critical to many aspects in the expression of genetic information. In eukaryotes, two major pathways of mRNA decay exist and both pathways are initiated by poly(A) shortening of the mRNA. In the 5' to 3' pathway, this is followed by decapping which then permits the 5' to 3' exonucleolytic degradation of transcripts. In the 3' to 5' pathway, the exosome, a large multisubunit complex, plays a key role. The exosome exists in archaeal cells, too. In bacteria, endoribonuclease E, a key enzyme involved in RNA decay and processing, organizes a protein complex called degradosome. RNase E or R interacts with the phosphate-dependent exoribonuclease polynucleotide phosphorylase, DEAD-box helicases, and additional factors in the RNA-degrading complex.

Genes:
* LC20004_10590: phosphopyruvate hydratase [K01689; EC 4.2.1.11]
* LC20004_10750: ribonuclease R [K12573; EC 3.1.13.1]
* LC20004_02700: ATP-dependent RNA helicase [K05592; EC 5.6.2.7]
* LC20004_07645: recombinase RecQ [K03654; EC 5.6.2.4]
* LC20004_10510: ATP-dependent DNA helicase RecQ [K03654; EC 5.6.2.4]
* LC20004_02660: transcription termination factor Rho [K03628]
* LC20004_11050: ribonuclease Y [K18682; EC 3.1.-.-]
* LC20004_06615: ribonuclease J [K12574; EC 3.1.-.-]
* LC20004_06740: RNase J family beta-CASP ribonuclease [K12574; EC 3.1.-.-]
* LC20004_07585: 6-phosphofructokinase [K00850; EC 2.7.1.11]
* LC20004_07245: molecular chaperone DnaK [K04043]
* LC20004_10150: chaperonin GroL [K04077; EC 5.6.1.7]
* LC20004_02920: RNA degradosome polyphosphate kinase [K00937; EC 2.7.4.1]
